Organism: Sus scrofa
Source: Rat Genome Database Pathway Ontology annotations
Evidence codes: ISO sequence orthology

Genes annotated directly (1):
- SOS1 (SOS Ras/Rac guanine nucleotide exchange factor 1): ISO PMID:15728722

Further genes annotated to more specific terms (5):
HMGA2 AGER ERBB2 RHEB TP73

Pathway: Ras family mediated signaling pathway
The Ras family mediated signaling pathways are primarily involved in the regulation of gene expression.
Identifier: PW:0000158
Parent terms: is a Ras superfamily mediated signaling pathway
Child terms with annotated genes: Rheb mediated signaling pathway (1); Ras mediated signaling pathway (4)
